One subsystem of 9305 (GEMsforTrophicLevels), a genome-scale metabolic model of Sarcophilus harrisii: 23 reactions and 34 genes.

reaction | equation | compartment | EC | gene rule | PMID
HMR_0454 | ATP + glyceraldehyde => ADP + GAP + H+ | cytosol | 2.7.1.28 | - | 12125098
HMR_4315 | D-glucitol + NAD+ <=> fructose + H+ + NADH | cytosol | 1.1.1.14 | SORD | -
HMR_4310 | ATP + fructose => ADP + fructose-1-phosphate + H+ | cytosol | 2.7.1.3 | KHK | 2996495, 7833921
HMR_4318 | ATP + fructose => ADP + fructose-3-phosphate + H+ | cytosol | 2.7.1.- | FGGY or FAM20B or LOC100913340 | -
HMR_4319 | ATP + fructose => ADP + fructose-6-phosphate + H+ | cytosol | 2.7.1.1 | HK1 or LOC100930478 or HK3 or HKDC1 | 16906315, 7061426, 7150652, 8717435
HMR_4297 | ATP + fructose-6-phosphate => ADP + fructose-2,6-bisphosphate + H+ | cytosol | 2.7.1.105 | PFKFB1 or PFKFB3 or PFKFB2 or PFKFB4 | 7506254, 7688733
HMR_4706 | fructose-2,6-bisphosphate + H2O => fructose-6-phosphate + Pi | cytosol | 3.1.3.46, 3.1.3.11 | PFKFB1 or TIGAR or DLX4 or PFKFB3 or PFKFB2 or PFKFB4 | 11245921, 12379646, 15170386, 15581487, 16316985, 2837207
HMR_4383 | fructose-6-phosphate <=> mannose-6-phosphate | cytosol | 5.3.1.8 | MPI | 10571009, 12231825, 15033941, 2085314, 7702210, 8381960
HMR_4385 | mannose-6-phosphate => mannose-1-phosphate | cytosol | 5.4.2.8 | POLR3H or PMM2 or PMM1 | 10593562, 12889654, 15361947
HMR_4320 | ATP + mannose-1-phosphate => ADP + D-mannose-1,6-bisphosphate + H+ | cytosol | 2.7.1.- | FGGY or FAM20B or LOC100913340 | 10085245
HMR_4386 | GDP + H+ + mannose-1-phosphate => GDP-mannose + Pi | cytosol | 2.7.7.22, 2.7.7.13 | GMPPA or RNF123 or GMPPB or AMIGO3 | 13876695
HMR_4399 | GDP-mannose => GDP-4-dehydro-6-deoxy-D-mannose + H2O | cytosol | 4.2.1.47 | GMDS | 9893952
HMR_4400 | GDP-4-dehydro-6-deoxy-D-mannose + H+ + NADH => GDP-L-fucose + NAD+ | cytosol | 1.1.1.271 | GFUS | 10410995, 2428310, 9603974
HMR_4401 | GDP-L-fucose + PPi <=> GTP + H+ + L-fucose-1-phosphate | cytosol | 2.7.7.30 | FPGT or TNNI3K | 5646162, 6251080
HMR_4402 | 6-deoxy-L-galactose + ATP <=> ADP + H+ + L-fucose-1-phosphate | cytosol | 2.7.1.52 | FCSK | 12056818, 12413479
HMR_8768 | GDP-4-dehydro-6-deoxy-D-mannose + H+ + NADPH => GDP-L-fucose + NADP+ | cytosol | 1.1.1.271 | GFUS | -
HMR_4387 | GTP + H+ + mannose-1-phosphate => GDP-mannose + PPi | cytosol | 2.7.7.13 | GMPPA or GMPPB or AMIGO3 | 10025667, 8549746, 9451026
HMR_4316 | D-glucitol + NADP+ <=> glucose + H+ + NADPH | cytosol | 1.1.1.21 | LOC100923275 | -
Aldehyde Reductase | D-glucitol + NAD+ <=> glucose + H+ + NADH | cytosol | 1.1.1.21 | - | 9537432
HMR_4317 | ATP + D-glucitol => ADP + H+ + sorbitol-3-phosphate | cytosol | 2.7.1.- | FGGY or FAM20B or LOC100913340 | 2211634
HMR_4356 | DHAP + glyceraldehyde => fructose-1-phosphate | cytosol | 4.1.2.13 | ENSSHAG00000007201 or ALDOA or ALDOC or ALDOB or ENSSHAG00000027852 | 5114731, 5655259, 6054986
HMR_4403 | 6-deoxy-L-galactose => L-fuculose | cytosol | 5.3.1.25 | - | 457669, 5050937
HMR_4490 | ATP + mannose => ADP + H+ + mannose-6-phosphate | cytosol | 2.7.1.1 | HK1 or LOC100930478 or HK3 or HKDC1 | 16906315, 7061426, 7150652, 8717435

Subsystem: Fructose and mannose metabolism